Non-alcoholic fatty liver disease - Peromyscus leucopus (white-footed mouse)
KEGG pathway pleu04932
Organism: Peromyscus leucopus (white-footed mouse) (Eukaryotes > Animals > Mammals > Rodents)
Projected from a reference pathway through KEGG orthologs, so not all of it need apply to this organism.
Class: Human Diseases > Endocrine and metabolic disease

Interactions and regulation (reference wiring, genes placed by orthology):
  Key: -> activation, -| inhibition, => induced expression, =| repressed expression, --- binding, -+- dissociation, ..> indirect effect, -/- lost interaction, ... state change.
  Tnf -> Tnfrsf1a
  Tnfrsf1a -> Nfkb1/Rela (indirect effect)
  Nfkb1/Rela => Il6
  Il6 -> Il6r
  Il6r => Socs3 (indirect effect)
  Socs3 -| Irs1/Irs2
  Irs1/Irs2 -> Pik3cd group (Pik3cd, Pik3cb, Pik3ca, Pik3r2, Pik3r1, Pik3r3)
  Pik3cd group -> Akt2/Akt3/Akt1 (indirect effect)
  Akt2/Akt3/Akt1 -| Gsk3a/Gsk3b (phosphorylation)
  Ins -> Insr
  Insr -> Irs1/Irs2
  Lep -> Lepr
  Lepr -> Prkaa1 group (Prkaa1, Prkaa2, Prkab2, Prkab1, Prkag2, Prkag1, Prkag3) (indirect effect)
  D-Glucose -> Mlx/Mlxipl/Mlxip
  Mlx/Mlxipl/Mlxip => Pklr
  Nr1h3 --- Rxra
  the complex of Nr1h3 + Rxra => Srebf1
  Adipoq -> Adipor1/Adipor2
  Adipoq -> Ppara (indirect effect)
  Adipor1/Adipor2 -> Prkaa1 group (indirect effect)
  Ppara --- Rxra
  Fatty acid -> Ppara; Cdc42/114691309 [CDC42]/114701275 [CDC42]; Rac1; Tnf; Ern1; Eif2ak3 (indirect effect)
  Fatty acid -> Faslg
  Tnf -> Mapk9/Mapk10/Mapk8 (indirect effect)
  Mapk9/Mapk10/Mapk8 -> Itch (phosphorylation)
  Itch -> Casp8 (indirect effect)
  Casp8 -> Bid
  Bid -> 114689745 [CYC] group (114689745 [CYC], 114693819 [CYC], 114695408 [CYC], 114697928 [CYC], 114700813 [CYC], 114703574 [CYC], 114709020 [CYC], 114710287 [CYC]) (indirect effect)
  114689745 [CYC] group -> Casp3; Casp7 (indirect effect)
  Rac1 -> Map3k11
  Map3k11 -> Mapk9/Mapk10/Mapk8 (indirect effect)
  Mapk9/Mapk10/Mapk8 -> Fos/Jun
  Cdc42/114691309 [CDC42]/114701275 [CDC42] -> Map3k11
  Eif2ak3 phosphorylates Eif2s1
  Eif2s1 -> Atf4/114687991 [ATF4]
  Atf4/114687991 [ATF4] -> Ddit3
  Ddit3 -> Bcl2l11
  Bcl2l11 -> Bax
  Ern1 -> Traf2; Xbp1
  Xbp1 => Cebpa
  Traf2 -> Ikbkb
  Ikbkb -> Nfkb1/Rela
  Nfkb1/Rela => Il1a/Il1b; Tnf

Genes:
  Sdha (114696086): succinate dehydrogenase [ubiquinone] flavoprotein subunit, mitochondrial [K00234; EC 1.3.5.1]
  Sdhb (114700886): succinate dehydrogenase [ubiquinone] iron-sulfur subunit, mitochondrial [K00235; EC 1.3.5.1]
  Sdhc (114685415): succinate dehydrogenase cytochrome b560 subunit, mitochondrial [K00236]
  114681741: succinate dehydrogenase (ubiquinone) membrane anchor subunit [K00237]
  Sdhd (114690246): succinate dehydrogenase [ubiquinone] cytochrome b small subunit, mitochondrial [K00237]
  114701092: ubiquinol-cytochrome c reductase iron-sulfur subunit [K00411; EC 7.1.1.8]
  114701855: ubiquinol-cytochrome c reductase iron-sulfur subunit [K00411; EC 7.1.1.8]
  CYTB (36275561): cytochrome b [K00412]
  114694169: ubiquinol-cytochrome c reductase cytochrome c1 subunit [K00413]
  114705194: ubiquinol-cytochrome c reductase core subunit 1 [K00414]
  114692176: ubiquinol-cytochrome c reductase core subunit 2 [K00415]
  114706860: ubiquinol-cytochrome c reductase subunit 6 [K00416]
  114689804: ubiquinol-cytochrome c reductase subunit 7 [K00417]
  114697038: ubiquinol-cytochrome c reductase subunit 7 [K00417]
  114701979: ubiquinol-cytochrome c reductase subunit 7 [K00417]
  114705971: ubiquinol-cytochrome c reductase subunit 7 [K00417]
  114709796: ubiquinol-cytochrome c reductase subunit 7 [K00417]
  114710174: ubiquinol-cytochrome c reductase subunit 7 [K00417]
  114681926: ubiquinol-cytochrome c reductase subunit 8 [K00418]
  114694100: ubiquinol-cytochrome c reductase subunit 9 [K00419]
  114686525: ubiquinol-cytochrome c reductase subunit 10 [K00420]
  Pik3cd (114684032): LOW QUALITY PROTEIN: phosphatidylinositol 4,5-bisphosphate 3-kinase catalytic subunit delta isoform [K00922; EC 2.7.1.153]
  Pik3cb (114693559): phosphatidylinositol 4,5-bisphosphate 3-kinase catalytic subunit beta isoform [K00922; EC 2.7.1.153]
  Pik3ca (114695335): phosphatidylinositol 4,5-bisphosphate 3-kinase catalytic subunit alpha isoform [K00922; EC 2.7.1.153]
  Bax (114684640): apoptosis regulator BAX isoform X1 [K02159]
  Casp3 (114693817): caspase-3 isoform X1 [K02187; EC 3.4.22.56]
  COX1 (36275552): cytochrome c oxidase subunit I [K02256; EC 7.1.1.9]
  COX2 (36275554): cytochrome c oxidase subunit II [K02261]
  COX3 (36275532): cytochrome c oxidase subunit III [K02262]
  114700949: cytochrome c oxidase subunit 4 [K02263]
  114705570: cytochrome c oxidase subunit 4 [K02263]
  114690344: cytochrome c oxidase subunit 5a [K02264]
  114690973: cytochrome c oxidase subunit 5a [K02264]
  114690777: cytochrome c oxidase subunit 5b [K02265]
  114681332: cytochrome c oxidase subunit 6a [K02266]
  114693920: cytochrome c oxidase subunit 6a [K02266]
  114704407: cytochrome c oxidase subunit 6a [K02266]
  114681644: cytochrome c oxidase subunit 6b [K02267]
  114687713: cytochrome c oxidase subunit 6b [K02267]
  114694673: cytochrome c oxidase subunit 6c [K02268]
  114703635: cytochrome c oxidase subunit 6c [K02268]
  114704190: cytochrome c oxidase subunit 6c [K02268]
  114708619: cytochrome c oxidase subunit 6c [K02268]
  114681638: cytochrome c oxidase subunit 7a [K02270]
  114700271: cytochrome c oxidase subunit 7a [K02270]
  Cox7a2l (114708910): cytochrome c oxidase subunit 7a [K02270]
  114689841: cytochrome c oxidase subunit 7b [K02271]
  114690723: cytochrome c oxidase subunit 7b [K02271]
  114694791: cytochrome c oxidase subunit 7b [K02271]
  114704883: cytochrome c oxidase subunit 7b [K02271]
  114708408: cytochrome c oxidase subunit 7c [K02272]
  119088668: cytochrome c oxidase subunit 7c [K02272]
  114680703: cytochrome c oxidase subunit 8 [K02273]
  114693469: cytochrome c oxidase subunit 8 [K02273]
  114706046: cytochrome c oxidase subunit 8 [K02273]
  Nfkb1 (114683205): nuclear factor NF-kappa-B p105 subunit [K02580]
  Pik3r2 (114688966): phosphatidylinositol 3-kinase regulatory subunit beta isoform X1 [K02649]
  Pik3r1 (114703850): phosphatidylinositol 3-kinase regulatory subunit alpha isoform X1 [K02649]
  Pik3r3 (114706924): phosphatidylinositol 3-kinase regulatory subunit gamma isoform X1 [K02649]
  Gsk3b (114701479): glycogen synthase kinase-3 beta isoform X1 [K03083; EC 2.7.11.26]
  Tnf (114705817): tumor necrosis factor [K03156]
  Tnfrsf1a (114708799): LOW QUALITY PROTEIN: tumor necrosis factor receptor superfamily member 1A [K03158]
  Traf2 (114692795): TNF receptor-associated factor 2 isoform X1 [K03173; EC 2.3.2.27]
  Eif2s1 (114697766): eukaryotic translation initiation factor 2 subunit 1 [K03237]
  Ndufs1 (114708203): NADH-ubiquinone oxidoreductase 75 kDa subunit, mitochondrial [K03934; EC 7.1.1.2]
  Ndufs2 (114685431): NADH dehydrogenase [ubiquinone] iron-sulfur protein 2, mitochondrial [K03935; EC 7.1.1.2]
  Ndufs3 (114699672): NADH dehydrogenase [ubiquinone] iron-sulfur protein 3, mitochondrial [K03936; EC 7.1.1.2]
  114699830: NADH dehydrogenase (ubiquinone) Fe-S protein 4 [K03937]
  Ndufs4 (114703705): NADH dehydrogenase [ubiquinone] iron-sulfur protein 4, mitochondrial isoform X1 [K03937]
  Ndufs5 (114681169): NADH dehydrogenase [ubiquinone] iron-sulfur protein 5 [K03938]
  Ndufs6 (114696107): LOW QUALITY PROTEIN: NADH dehydrogenase [ubiquinone] iron-sulfur protein 6, mitochondrial [K03939]
  Ndufs7 (114684114): NADH dehydrogenase [ubiquinone] iron-sulfur protein 7, mitochondrial [K03940; EC 7.1.1.2]
  Ndufs8 (114694672): NADH dehydrogenase [ubiquinone] iron-sulfur protein 8, mitochondrial [K03941; EC 7.1.1.2]
  114708599: NADH dehydrogenase (ubiquinone) Fe-S protein 8 [K03941; EC 7.1.1.2]
  Ndufv1 (114694751): NADH dehydrogenase [ubiquinone] flavoprotein 1, mitochondrial [K03942; EC 7.1.1.2]
  Ndufv2 (114696316): NADH dehydrogenase [ubiquinone] flavoprotein 2, mitochondrial [K03943; EC 7.1.1.2]
  114703694: NADH dehydrogenase (ubiquinone) flavoprotein 3 [K03944]
  Ndufv3 (114703999): NADH dehydrogenase [ubiquinone] flavoprotein 3, mitochondrial [K03944]
  114702631: NADH dehydrogenase (ubiquinone) 1 alpha subcomplex subunit 1 [K03945]
  Ndufa1 (114705437): NADH dehydrogenase [ubiquinone] 1 alpha subcomplex subunit 1 [K03945]
  Ndufa2 (114705083): NADH dehydrogenase [ubiquinone] 1 alpha subcomplex subunit 2 [K03946]
  Ndufa3 (114688434): NADH dehydrogenase [ubiquinone] 1 alpha subcomplex subunit 3 [K03947]
  Coxfa4l2 (114704795): NADH dehydrogenase [ubiquinone] 1 alpha subcomplex subunit 4-like 2 [K03948]
  Coxfa4 (114710475): cytochrome c oxidase subunit NDUFA4 [K03948]
  Ndufa5 (114695599): NADH dehydrogenase [ubiquinone] 1 alpha subcomplex subunit 5 [K03949]
  Ndufa6 (114694322): NADH dehydrogenase [ubiquinone] 1 alpha subcomplex subunit 6 [K03950]
  Ndufa7 (114685317): NADH dehydrogenase [ubiquinone] 1 alpha subcomplex subunit 7 [K03951]
  Ndufa8 (114704715): NADH dehydrogenase [ubiquinone] 1 alpha subcomplex subunit 8 [K03952]
  Ndufa9 (114701446): NADH dehydrogenase [ubiquinone] 1 alpha subcomplex subunit 9, mitochondrial [K03953]
  Ndufa10 (114700676): LOW QUALITY PROTEIN: NADH dehydrogenase [ubiquinone] 1 alpha subcomplex subunit 10, mitochondrial [K03954]
  Ndufab1 (114692200): acyl carrier protein, mitochondrial [K03955]
  Ndufa11 (114688857): NADH dehydrogenase [ubiquinone] 1 alpha subcomplex subunit 11 [K03956]
  114704425: NADH dehydrogenase (ubiquinone) 1 beta subcomplex subunit 1 [K03957]
  Ndufb1 (114706041): NADH dehydrogenase [ubiquinone] 1 beta subcomplex subunit 1 [K03957]
  Ndufb2 (114706832): NADH dehydrogenase [ubiquinone] 1 beta subcomplex subunit 2, mitochondrial [K03958]
  Ndufb3 (114704485): NADH dehydrogenase [ubiquinone] 1 beta subcomplex subunit 3 [K03959]
  Ndufb4 (114710722): NADH dehydrogenase [ubiquinone] 1 beta subcomplex subunit 4 [K03960]
  Ndufb5 (114695345): NADH dehydrogenase [ubiquinone] 1 beta subcomplex subunit 5, mitochondrial [K03961]
  Ndufb6 (114703266): NADH dehydrogenase [ubiquinone] 1 beta subcomplex subunit 6 [K03962]
  Ndufb7 (114688226): NADH dehydrogenase [ubiquinone] 1 beta subcomplex subunit 7 [K03963]
  Ndufb8 (114708122): NADH dehydrogenase [ubiquinone] 1 beta subcomplex subunit 8, mitochondrial [K03964]
  Ndufb9 (114694811): NADH dehydrogenase [ubiquinone] 1 beta subcomplex subunit 9 [K03965]
  Ndufb10 (114680800): NADH dehydrogenase [ubiquinone] 1 beta subcomplex subunit 10 [K03966]
  114685872: NADH dehydrogenase (ubiquinone) 1 subunit C1 [K03967]
  Ndufc1 (114695853): NADH dehydrogenase [ubiquinone] 1 subunit C1, mitochondrial [K03967]
  Ndufc2 (114698667): NADH dehydrogenase [ubiquinone] 1 subunit C2 [K03968]
  114687991: cyclic AMP-dependent transcription factor ATF-4 [K04374]
  Atf4 (114694285): cyclic AMP-dependent transcription factor ATF-4 [K04374]
  Fos (114698038): proto-oncogene c-Fos [K04379]
  Il1a (114709525): interleukin-1 alpha [K04383]
  Faslg (114689971): tumor necrosis factor ligand superfamily member 6 isoform X1 [K04389]
  Rac1 (114707535): ras-related C3 botulinum toxin substrate 1 isoform X1 [K04392]
  114691309: cell division control protein 42 homolog [K04393]
  Cdc42 (114697206): cell division control protein 42 homolog isoform X1 [K04393]
  114701275: cell division control protein 42 homolog [K04393]
  Casp7 (114697063): caspase-7 isoform X1 [K04397; EC 3.4.22.60]
  Casp8 (114704437): caspase-8 [K04398; EC 3.4.22.61]
  Map3k11 (114682069): mitogen-activated protein kinase kinase kinase 11 isoform X1 [K04419; EC 2.7.11.25]
  Mapk9 (114681520): mitogen-activated protein kinase 9 isoform X1 [K04440; EC 2.7.11.24]
  Mapk10 (114691777): mitogen-activated protein kinase 10 isoform X1 [K04440; EC 2.7.11.24]
  Mapk8 (114699348): mitogen-activated protein kinase 8 isoform X1 [K04440; EC 2.7.11.24]
  Mapk12 (114693019): mitogen-activated protein kinase 12 [K04441; EC 2.7.11.24]
  Mapk11 (114693020): mitogen-activated protein kinase 11 isoform X5 [K04441; EC 2.7.11.24]
  Mapk13 (114706162): mitogen-activated protein kinase 13 [K04441; EC 2.7.11.24]
  Mapk14 (114706165): mitogen-activated protein kinase 14 isoform X1 [K04441; EC 2.7.11.24]
  Jun (114693768): transcription factor AP-1 [K04448]
  Ddit3 (114704800): DNA damage-inducible transcript 3 protein [K04452]
  Akt2 (114681524): RAC-beta serine/threonine-protein kinase isoform X1 [K04456; EC 2.7.11.1]
  Akt3 (114690660): RAC-gamma serine/threonine-protein kinase isoform X1 [K04456; EC 2.7.11.1]
  Akt1 (114703046): RAC-alpha serine/threonine-protein kinase [K04456; EC 2.7.11.1]
  Il1b (114709520): interleukin-1 beta [K04519]
  Ins (114695174): insulin [K04526]
  Insr (114683184): insulin receptor isoform X3 [K04527; EC 2.7.10.1]
  Socs3 (114708967): suppressor of cytokine signaling 3 [K04696]
  Bid (114700736): BH3-interacting domain death agonist [K04726]
  Rela (114682099): transcription factor p65 [K04735]
  Il6r (114707920): LOW QUALITY PROTEIN: interleukin-6 receptor subunit alpha [K05055]
  Lepr (114693727): leptin receptor isoform X1 [K05062]
  Il6 (114689756): interleukin-6 [K05405]
  Lep (114691117): leptin [K05424]
  Itch (114706546): E3 ubiquitin-protein ligase Itchy homolog isoform X1 [K05632; EC 2.3.2.26]
  Irs2 (114695106): insulin receptor substrate 2 [K07187]
  Srebf1 (114682571): LOW QUALITY PROTEIN: sterol regulatory element-binding protein 1 [K07197]
  Prkaa1 (114697339): 5'-AMP-activated protein kinase catalytic subunit alpha-1 isoform X1 [K07198; EC 2.7.11.31]
  Prkaa2 (114705848): 5'-AMP-activated protein kinase catalytic subunit alpha-2 isoform X1 [K07198; EC 2.7.11.31]
  Prkab2 (114680913): 5'-AMP-activated protein kinase subunit beta-2 [K07199]
  Prkab1 (114682608): 5'-AMP-activated protein kinase subunit beta-1 [K07199]
  Prkag2 (114700068): 5'-AMP-activated protein kinase subunit gamma-2 isoform X1 [K07200]
  Prkag1 (114708542): 5'-AMP-activated protein kinase subunit gamma-1 [K07200]
  Prkag3 (114709328): 5'-AMP-activated protein kinase subunit gamma-3 isoform X4 [K07200]
  Ikbkb (114705738): inhibitor of nuclear factor kappa-B kinase subunit beta isoform X1 [K07209; EC 2.7.11.10]
  Ppara (114699201): peroxisome proliferator-activated receptor alpha [K07294]
  Adipoq (114697106): adiponectin isoform X2 [K07296]
  Adipor1 (114698109): adiponectin receptor protein 1 [K07297]
  Adipor2 (114700758): adiponectin receptor protein 2 isoform X1 [K07297]
  114693387: cytochrome P450 family 2 subfamily E1 [K07415; EC 1.14.14.-]
  Rxra (114702794): retinoic acid receptor RXR-alpha [K08524]
  Pparg (114689632): peroxisome proliferator-activated receptor gamma isoform X1 [K08530]
  Nr1h3 (114699685): oxysterols receptor LXR-alpha isoform X2 [K08536]
  114689745: cytochrome c [K08738]
  114693819: cytochrome c [K08738]
  114695408: cytochrome c [K08738]
  114697928: cytochrome c [K08738]
  114700813: cytochrome c [K08738]
  114703574: cytochrome c [K08738]
  114709020: cytochrome c [K08738]
  114710287: cytochrome c [K08738]
  Gsk3a (114685356): glycogen synthase kinase-3 alpha [K08822; EC 2.7.11.26]
  Ern1 (114690416): serine/threonine-protein kinase/endoribonuclease IRE1 [K08852; EC 2.7.11.1, 3.1.26.-]
  Eif2ak3 (114684877): eukaryotic translation initiation factor 2-alpha kinase 3 [K08860; EC 2.7.11.1]
  Xbp1 (114693991): LOW QUALITY PROTEIN: X-box-binding protein 1 [K09027]
  Cebpa (114698911): CCAAT/enhancer-binding protein alpha [K09055]
  Mlx (114682797): max-like protein X isoform X1 [K09113]
  Mlxipl (114686011): carbohydrate-responsive element-binding protein isoform X1 [K09113]
  Mlxip (114704540): MAX-like protein X [K09113]
  Ndufb11 (114703831): NADH dehydrogenase [ubiquinone] 1 beta subcomplex subunit 11, mitochondrial [K11351]
  Ndufa12 (114700572): NADH dehydrogenase [ubiquinone] 1 alpha subcomplex subunit 12 [K11352]
  Ndufa13 (114686683): NADH dehydrogenase [ubiquinone] 1 alpha subcomplex subunit 13 [K11353]
  Pklr (114707930): pyruvate kinase PKLR isoform X1 [K12406; EC 2.7.1.40]
  Tgfb1 (114685302): transforming growth factor beta-1 proprotein [K13375]
  Irs1 (114696438): insulin receptor substrate 1 [K16172]
  Bcl2l11 (114709516): LOW QUALITY PROTEIN: bcl-2-like protein 11 [K16341]
